A KEGG organism pathway
Organism: Corynebacterium suranareeae (Prokaryotes > Bacteria > Actinomycetota > Corynebacterium)
The steps and any description are KEGG's general ones. This genome's genes are matched to them by orthology.

Interactions and regulation (reference wiring, genes placed by orthology):
Key: -> activation, -| inhibition, => induced expression, =| repressed expression, --- binding, -+- dissociation, ..> indirect effect, -/- lost interaction, ... state change.
Orthophosphate is linked to N24_0541 [senX3] (relation type not given)
N24_0541 [senX3] -> N24_0542 [regX3] (phosphorylation)
N24_0542 [regX3] => N24_2533 [ALP]; pstS; N24_0541 [senX3]
N24_1069 [desK] -> N24_1070 [desR] (phosphorylation)
N24_1006 [mprB] -> N24_1005 [mprA] (phosphorylation)
N24_1005 [mprA] => pepD
mtrB -> mtrA (phosphorylation)
mtrA => dnaA
glnD -> glnB
Oxygen is linked to N24_2481 [fixL] (relation type not given)

Genes:
N24_2533: alkaline phosphatase [K01077; EC 3.1.3.1]
N24_2328: phosphodiesterase/alkaline phosphatase D [K01113; EC 3.1.3.1]
N24_0541: signal transduction sensor histidine kinase [K07768; EC 2.7.13.3]
N24_0542: two-component system response regulator [K07776]
pstS (N24_2657): ABC transporter periplasmic component [K02040]
N24_2107: serine protease [K04771; EC 3.4.21.107]
N24_2911: integral membrane protein [K07793]
tctA (N24_3160): tripartite tricarboxylate transporter TctA family protein [K07793]
N24_2912: hypothetical protein [K07794]
tctB (N24_3159): tripartite tricarboxylate transporter TctB family protein [K07794]
N24_2913: hypothetical protein [K07795]
tctC (N24_3158): tripartite tricarboxylate transporter receptor family protein [K07795]
ctaA (N24_1654): cytochrome oxidase assembly protein CtaA [K02259; EC 1.17.99.9]
N24_1006: two-component system sensor histidine kinase [K07653; EC 2.7.13.3]
N24_1005: two-component system response regulator [K07669]
pepD (N24_1007): trypsin-like serine protease [K08372; EC 3.4.21.-]
mtrB (N24_0878): sensor histidine kinase [K07654; EC 2.7.13.3]
mtrA (N24_0877): two-component system response regulator [K07670]
dnaA (N24_0001): chromosomal replication initiation protein [K02313]
citE (N24_0994): citrate lyase [K01644; EC 4.1.3.34]
malE (N24_3099): malic enzyme [K00027; EC 1.1.1.38]
N24_1311: respiratory nitrate reductase subunit alpha [K00370; EC 1.7.5.1, 1.7.99.-]
N24_1310: respiratory nitrate reductase subunit beta [K00371; EC 1.7.5.1, 1.7.99.-]
narI (N24_1308): respiratory nitrate reductase gamma subunit [K00374; EC 1.7.5.1, 1.7.99.-]
narJ (N24_1309): nitrate reductase delta subunit [K00373]
N24_1069: two-component system sensor histidine kinase [K07778; EC 2.7.13.3]
N24_1070: two-component system response regulator [K07693]
gspE (N24_0428): secretion ATPase [K02283; EC 7.4.2.8]
N24_0429: type II secretion system protein F [K12510]
glnD (N24_2130): PII uridylyl-transferase [K00990; EC 2.7.7.59]
glnB (N24_2131): nitrogen regulatory protein PII [K04751]
glnA (N24_2284): glutamine synthetase [K01915; EC 6.3.1.2]
glnA2 (N24_2296): glutamine synthetase [K01915; EC 6.3.1.2]
atoE (N24_1294): short-chain fatty acids transporter [K02106]
N24_2463: acetyl-CoA acetyltransferase [K00626; EC 2.3.1.9]
N24_1292: lipid-transfer protein [K00626; EC 2.3.1.9]
dctA (N24_2676): Na+/H+-dicarboxylate symporter [K11103]
N24_0190: C4-dicarboxylate transporter [K11690]
N24_2481: two-component system sensor histidine kinase [K14986; EC 2.7.13.3]
glxR (N24_0418): cAMP-binding domain-containing protein [K10914]
N24_2553: glutaminase [K01425; EC 3.5.1.2]
cydA (N24_1267): cytochrome bd-type quinol oxidase subunit I [K00425; EC 7.1.1.7]
cydB (N24_1266): cytochrome bd-type quinol oxidase subunit II [K00426; EC 7.1.1.7]
N24_0484: protein tyrosine phosphatase [K25307; EC 3.1.3.48]
ptpA (N24_2306): low molecular weight protein-tyrosine-phosphatase [K25307; EC 3.1.3.48]

This pathway is Two-component system - Corynebacterium suranareeae.
KEGG pathway csur02020
Class: Environmental Information Processing > Signal transduction

Two-component signal transduction systems enable bacteria to sense, respond, and adapt to changes in their environment or in their intracellular state. Each two-component system consists of a sensor protein-histidine kinase (HK) and a response regulator (RR). In the prototypical two-component pathway, the sensor HK phosphorylates its own conserved His residue in response to a signal(s) in the environment. Subsequently, the phosphoryl group of HK is transferred onto a specific Asp residue on the RR. The activated RR can then effect changes in cellular physiology, often by regulating gene expression. Two-component pathways thus often enable cells to sense and respond to stimuli by inducing changes in transcription.
